Organism: Acer truncatum
Source: MapMan bin assignment (PLAZA 5.0)

Subunit alpha (1):
Atru.chr1.2461

Subunit beta (3):
Atru.chr12.721 Atru.chr12.722 Atru.chr13.377

MapMan bin: RNA biosynthesis > RNA polymerase II-dependent transcription > transcription initiation > TFIIf basal transcription factor heterodimer
Identifier: 15.3.3.4
Parent bin: RNA biosynthesis > RNA polymerase II-dependent transcription > transcription initiation
Child terms with annotated genes: RNA biosynthesis > RNA polymerase II-dependent transcription > transcription initiation > TFIIf basal transcription factor heterodimer > subunit alpha (1); RNA biosynthesis > RNA polymerase II-dependent transcription > transcription initiation > TFIIf basal transcription factor heterodimer > subunit beta (3)
